EMBL GEMs Mastigocoleus testarum BC008: Exchange and demand reactions
Organism: Mastigocoleus testarum BC008
140 reactions.

Boundary reactions, extracellular space, both ways: (R)-Propane-1,2-diol; (S)-Propane-1,2-diol; D-Glucose; H2O; Meso-2,6-Diaminoheptanedioate; H+; Bicarbonate; L-Leucine; 3-Methylbutanoic acid; 3-Oxoadipate; 4-Hydroxybenzoate; L-Alanine; Chloride; L-Arabinose; 4-Aminobutanoate; Acetaldehyde; Acetate; Choline; Phosphate; Adenosine; Ammonium; L-Malate; D-Alanine; Glycine; L-Arginine; Cys-Gly; Maltose; N-Acetyl-D-glucosamine(anhydrous)N-Acetylmuramic acid; D Arabinose; Fe3+; L-Lysine; Ornithine; Potassium; L-Proline; Methanol; Butanol; Butyrate (n-C4:0); Benzaldehyde; Benzoate; Calcium; 1,5-Diaminopentane; Cellulose (n=4 repeating units); Citrate; Magnesium; Mn2+; Co2+; Zinc; Succinate; Formate; Oxalate; CO2; Cu2+; O2; L-Cystathionine; L-Glutamate; Cytidine; Deoxyadenosine; Deoxycytidine; Dihydroxyacetone; D-Serine; Deoxyuridine; Celluose (n=500 repeating units, beta-1,4 glc); Ethanolamine; Ethanol; H2; Fe2+; Enterochelin; Fe-enterobactin; Formamide; Fumarate; D-Glucose 1-phosphate; Alpha-D-Galactose 1-phosphate; D-Galactose; Galactitol; Reduced glutathione; D-Gluconate; D-Glucuronate; Beta-1,3/1,4-glucan (Barley, n=1500, Glc beta1->3,4 Glc); Beta-1,3/1,4-glucan (Barley, n=6, Glc beta1->3,4 Glc); Beta-1,3/1,4-glucan (Barley, n=4, Glc beta1->3,4 Glc); D-Glutamate; D-Glyceraldehyde; Glycine betaine; Glycogen; Glycerol; Guanine; Hydrogen sulfide; Hexanesulfonate; L-Histidine; 4-Hydroxyphenylacetate; 3-(3-hydroxy-phenyl)propionate; Hypoxanthine; Hexanoate (n-C6:0); Taurine; Indole 3 acetaldehyde; L-Idonate; L-Isoleucine; KDO(2)-lipid IV(A); L-Lactate; Maltoheptaose; D-Mannose 1-phosphate; Melibiose; L-Methionine; Molybdate; Methanesulfonate; Nitrous oxide; NMN; Nitrite; N Ribosylnicotinamide C11H15N2O5; Nitrate; Nitric oxide; Uridine; Undecaprenyl diphosphate galactose-rhamnose-mannose-abequose-acetyl; Phenylacetic acid; Propionate (n-C3:0); O-Phospho-L-serine; Putrescine; Pyruvate; Sulfate; L-Tyrosine; L-Valine; Ribitol; Spermidine; Urea; D-Ribose; Salmochelin-S4-Fe-III; Salmochelin-S4; D-Sorbitol; Sulfur; D-tartrate; Thymidine; Toluene; Trehalose; D-Xylose.

Boundary reactions, cytosol, leaves the system: 2-Octaprenyl-6-hydroxyphenol; 4-Hydroxy-benzyl alcohol; 5'-deoxyribose; Bis-molybdopterin guanine dinucleotide; Heme O; Lipoate (protein bound).